L-phenylalanine biosynthesis in Candidatus Methylospira mobilis

Class: Amino-acid biosynthesis. Proteins placed by automatic annotation (unreviewed entries).

Sub-pathway: phenylpyruvate from prephenate
Step 1 of 1: prephenate dehydratase (EC 4.2.1.51); chorismate mutase (EC 5.4.99.5). Genes: pheA (F6R98_08050, A0A5Q0BKC5)
  prephenate + H(+) = 3-phenylpyruvate + CO2 + H2O [RHEA:21648]
  chorismate = prephenate [RHEA:13897]
